# Protein biosynthesis > ribosome biogenesis > large ribosomal subunit (LSU) > LSU processome > pre-60S ribosomal subunit nuclear assembly > assembly factor (NSA1)

Organism: Anthoceros agrestis
Source: MapMan bin assignment (PLAZA 5.0)

Genes assigned to this bin (1):
- AagrBONN_evm.TU.Sc2ySwM_344.3271

Identifier: 17.1.2.2.1.3
Parent bin: Protein biosynthesis > ribosome biogenesis > large ribosomal subunit (LSU) > LSU processome > pre-60S ribosomal subunit nuclear assembly
